Organism: Oryza brachyantha
Source: MapMan bin assignment (PLAZA 5.0)

Mitochondrial dicarboxylate transporter (2):
- OB05G16410
- LOC102714784 (mitochondrial dicarboxylate/tricarboxylate transporter DTC-like)

ATP-dependent lyase heterodimer (3):
- LOC102700278 (ATP-citrate synthase beta chain protein 1)
- LOC102700290 (ATP-citrate synthase alpha chain protein 3)
- LOC102722714 (ATP-citrate synthase alpha chain protein 2)

Cytosolic NAD-dependent malate dehydrogenase (2):
LOC102703924 LOC102703118

Cytosolic NADP-dependent malic enzyme (4):
- OB01G39450
- LOC102719626 (NADP-dependent malic enzyme)
- OB01G15660
- LOC102715205 (NADP-dependent malic enzyme, chloroplastic-like)

MPC pyruvate carrier complex (5):
- OB10G24460
- LOC102701574 (mitochondrial pyruvate carrier 1-like)
- LOC102704167 (mitochondrial pyruvate carrier 1-like)
- LOC102711283 (mitochondrial pyruvate carrier 4-like)
- LOC102721178 (mitochondrial pyruvate carrier 4-like)

MapMan bin: Lipid metabolism > fatty acid biosynthesis > citrate shuttle
Identifier: 5.1.1
Parent bin: Lipid metabolism > fatty acid biosynthesis
Child terms with annotated genes: Lipid metabolism > fatty acid biosynthesis > citrate shuttle > mitochondrial dicarboxylate transporter (2); Lipid metabolism > fatty acid biosynthesis > citrate shuttle > ATP-dependent citrate lyase heterodimer (3); Lipid metabolism > fatty acid biosynthesis > citrate shuttle > cytosolic NAD-dependent malate dehydrogenase (2); Lipid metabolism > fatty acid biosynthesis > citrate shuttle > cytosolic NADP-dependent malic enzyme (4); Lipid metabolism > fatty acid biosynthesis > citrate shuttle > MPC pyruvate carrier complex (5)
